Organism: Serratia odorifera DSM 4582. Proteins placed by automatic annotation (unreviewed entries).

Sub-pathway: (S)-tetrahydrodipicolinate from L-aspartate
Step 1 of 4: aspartate kinase (EC 2.7.2.4). Genes: lysC (HMPREF0758_1691, D4E0J1)
  L-aspartate + ATP = 4-phospho-L-aspartate + ADP [RHEA:23776]
Step 1 of 4: aspartate kinase (EC 2.7.2.4); homoserine dehydrogenase (EC 1.1.1.3). Genes: thrA (HMPREF0758_0591, D4DXE1)
  L-aspartate + ATP = 4-phospho-L-aspartate + ADP [RHEA:23776]
  L-homoserine + NADP(+) = L-aspartate 4-semialdehyde + NADPH + H(+) [RHEA:15761]
  L-homoserine + NAD(+) = L-aspartate 4-semialdehyde + NADH + H(+) [RHEA:15757]
Step 2 of 4: aspartate-semialdehyde dehydrogenase (EC 1.2.1.11). Genes: asd (HMPREF0758_1065, D4DYR5)
  L-aspartate 4-semialdehyde + phosphate + NADP(+) = 4-phospho-L-aspartate + NADPH + H(+) [RHEA:24284]
Step 3 of 4: 4-hydroxy-tetrahydrodipicolinate synthase (EC 4.3.3.7). Genes: dapA (HMPREF0758_2601, D4E351), dapA (HMPREF0758_3895, D4E6U5)
  L-aspartate 4-semialdehyde + pyruvate = (2S,4S)-4-hydroxy-2,3,4,5-tetrahydrodipicolinate + H2O + H(+) [RHEA:34171]
Step 4 of 4: 4-hydroxy-tetrahydrodipicolinate reductase (EC 1.17.1.8). Genes: dapB (HMPREF0758_0567, D4DXB7)
  (S)-2,3,4,5-tetrahydrodipicolinate + NAD(+) + H2O = (2S,4S)-4-hydroxy-2,3,4,5-tetrahydrodipicolinate + NADH + H(+) [RHEA:35323]
  (S)-2,3,4,5-tetrahydrodipicolinate + NADP(+) + H2O = (2S,4S)-4-hydroxy-2,3,4,5-tetrahydrodipicolinate + NADPH + H(+) [RHEA:35331]

Sub-pathway: LL-2,6-diaminopimelate from (S)-tetrahydrodipicolinate (succinylase route)
Step 1 of 3: 2,3,4,5-tetrahydropyridine-2,6-dicarboxylate N-succinyltransferase (EC 2.3.1.117). Genes: dapD (HMPREF0758_2326, D4E2C6)
  (S)-2,3,4,5-tetrahydrodipicolinate + succinyl-CoA + H2O = (S)-2-succinylamino-6-oxoheptanedioate + CoA [RHEA:17325]
Step 2 of 3: succinyldiaminopimelate transaminase (EC 2.6.1.17); acetylornithine transaminase (EC 2.6.1.11). Genes: argD (HMPREF0758_0999, D4DYJ9), astC (HMPREF0758_3291, D4E541)
  N-succinyl-(2S,6S)-2,6-diaminopimelate + 2-oxoglutarate = (S)-2-succinylamino-6-oxoheptanedioate + L-glutamate [RHEA:11960]
  N(2)-acetyl-L-ornithine + 2-oxoglutarate = N-acetyl-L-glutamate 5-semialdehyde + L-glutamate [RHEA:18049]
Step 3 of 3: succinyl-diaminopimelate desuccinylase (EC 3.5.1.18). Genes: HMPREF0758_0312 (D4DWL2), dapE (HMPREF0758_2609, D4E359)
  N-succinyl-(2S,6S)-2,6-diaminopimelate + H2O = (2S,6S)-2,6-diaminopimelate + succinate [RHEA:22608]

Sub-pathway: DL-2,6-diaminopimelate from LL-2,6-diaminopimelate
Step 1 of 1: diaminopimelate epimerase (EC 5.1.1.7). Genes: dapF (HMPREF0758_1535, D4E035)
  (2S,6S)-2,6-diaminopimelate = meso-2,6-diaminopimelate [RHEA:15393]

Sub-pathway: L-lysine from DL-2,6-diaminopimelate
Step 1 of 1: diaminopimelate decarboxylase (EC 4.1.1.20). Genes: lysA (HMPREF0758_2278, D4E278)
  meso-2,6-diaminopimelate + H(+) = L-lysine + CO2 [RHEA:15101]

Not placed at a step:
Other members. Genes: metM2 (HMPREF0758_1160, D4DZ10)

Pathway: L-lysine biosynthesis via DAP pathway (amino-acid biosynthesis) in Serratia odorifera DSM 4582.
